Glycerophospholipid metabolism in Mediterraneibacter gnavus CC55_001C

Class: Membrane lipid metabolism. Proteins placed by automatic annotation (unreviewed entries).

Member: glycerol-3-phosphate dehydrogenase [NAD(P)(+)] (EC 1.1.1.94); glycerol-3-phosphate dehydrogenase (NAD(+)) (EC 1.1.1.8). Genes: gpsA (HMPREF1201_00337, A0A829NKX9)
  sn-glycerol 3-phosphate + NAD(+) = dihydroxyacetone phosphate + NADH + H(+) [RHEA:11092]
  sn-glycerol 3-phosphate + NADP(+) = dihydroxyacetone phosphate + NADPH + H(+) [RHEA:11096]
